Pathway: Cyanoamino acid metabolism - Rhodocyclaceae bacterium Thauera-like
KEGG pathway rbh00460
Organism: Rhodocyclaceae bacterium Thauera-like (Prokaryotes > Bacteria > Betaproteobacteria > unclassified Rhodocyclaceae)
Derived from the reference map by orthology, which does not show that the pathway is active here.
Class: Metabolism > Metabolism of other amino acids

Reactions
L-Asparagine => L-Aspartate. L-Asparagine + H2O <=> L-Aspartate + Ammonia (R00485, EC 3.5.1.1). Catalysed by L-asparaginase: B4966_00535, ansA (B4966_05730).
Glycine <=> L-Serine. 5,10-Methylenetetrahydrofolate + Glycine + H2O <=> Tetrahydrofolate + L-Serine (R00945, EC 2.1.2.1). Catalysed by glycine hydroxymethyltransferase: glyA (B4966_03890).
